Interleukin-1 processing

Organism: Danio rerio
Source: Reactome R-DRE-448706

Inferred computationally, by protein orthology, from the curated human pathway; names of forms and residue numbers follow that pathway's proteins.

Part of: Interleukin-1 family signaling

References, PMID: 2328723, 10233156, 17284521, 15530394, 1574116, 11728343, 12626557

Steps:

1. Interleukin-1 family are secreted
Equation: il1fma(117-269) [cytosol] → il1fma(117-269) [extracellular region]
References, PMID: 17641058, 29571971, 19250700, 15192144, 12660148, 27071119, 24453255, 30352992, 11728343, 20495003, 24201029
Follows, from another pathway: CASP4 cleaves IL18 at D36 (in CASP4-mediated substrate cleavage); CASP4 cleaves IL1B at D116 (in CASP4-mediated substrate cleavage); CASP5 cleaves IL18 at D36 (in CASP5-mediated substrate cleavage)
Leads on, in another pathway, to: Interleukin-1 receptor type 2 binds Interleukin 1 (in Interleukin-1 signaling); IL1B,Myr82K-Myr83K-IL1A:IL1R1 (in Interleukin-1 signaling)

Genes (1): il1fma